One subsystem of Path2Models BMID000000140771, a genome-scale metabolic model of Acinetobacter sp. (strain ADP1): 9 reactions and 11 genes.
The model assigns no subsystems; reactions are grouped by the KEGG pathway of their KEGG reaction, so a group may be only a fragment of its pathway. Arrows are two-way because the pipeline did not curate directions.

1. Urea amidohydrolase, EC 3.5.1.5
   2 H(+) + urea + H2O <=> CO(2) + 2 NH4(+)  (intracellular)
   Genes: ureA [ACIAD1089] or ACIAD_RS05010 [ACIAD1090] or ureC [ACIAD1091] or MetaCyc_GJVV_1026_MONOMER or MetaCyc_GJVV_1027_MONOMER or MetaCyc_GJVV_1028_MONOMER
   KEGG R00131

2. urea-1-carboxylate amidohydrolase, EC 3.5.1.54
   3 H(+) + urea-1-carboxylate + H2O <=> 2 CO(2) + 2 NH4(+)  (intracellular)
   Genes: MetaCyc_GJVV_2344_MONOMER
   KEGG R00005

3. R06970, EC 3.5.4.-
   H(+) + H2O + Cyromazine <=> NH4(+) + N-cyclopropylammeline  (intracellular)
   Genes: ACIAD_RS14920 [ACIAD3297]
   KEGG R06970

4. R06971, EC 3.5.4.-
   H(+) + H2O + N-cyclopropylammeline <=> NH4(+) + N-cyclopropylammelide  (intracellular)
   Genes: ACIAD_RS14920 [ACIAD3297]
   KEGG R06971

5. R06972, EC 3.5.4.-
   H(+) + H2O + N-cyclopropylammelide <=> cyanuric acid + cyclopropylamine  (intracellular)
   Genes: ACIAD_RS14920 [ACIAD3297]
   KEGG R06972

6. N-Isopropylammelide isopropylaminohydrolase, EC 3.5.99.4
   H(+) + N-isopropylammelide + H2O <=> cyanuric acid + isopropylaminium  (intracellular)
   KEGG R05560

7. 4-(ethylamino)-2-hydroxy-6-(isopropylamino)-1,3,5-triazine ethylaminohydrolase, EC 3.5.99.3
   H2O + 4-amino-6-chloro-1,3,5-triazin-2-ol <=> 2 H(+) + ammelide + Cl(-)  (intracellular)
   Genes: ACIAD_RS03490 [ACIAD0761] or ACIAD_RS06780 [ACIAD1467]
   KEGG R06966

8. Atrazine chlorohydrolase, EC 3.8.1.8
   H2O + atrazine <=> H(+) + 4-ethylamino-6-isopropylamino-1,3,5-triazin-2-ol + Cl(-)  (intracellular)
   Genes: MetaCyc_GJVV_711_MONOMER
   KEGG R05558

9. 4-(Ethylamino)-2-hydroxy-6-(isopropylamino)-1,3,5-triazine ethylaminohydrolase, EC 3.5.99.3
   H(+) + 4-ethylamino-6-isopropylamino-1,3,5-triazin-2-ol + H2O <=> N-isopropylammelide + ethylamine  (intracellular)
   Genes: ACIAD_RS03490 [ACIAD0761] or ACIAD_RS06780 [ACIAD1467] or MetaCyc_GJVV_711_MONOMER
   KEGG R05559

Genes: ureA, ACIAD_RS05010, ureC, MetaCyc_GJVV_1026_MONOMER, MetaCyc_GJVV_1027_MONOMER, MetaCyc_GJVV_1028_MONOMER, ACIAD_RS14920, ACIAD_RS03490, ACIAD_RS06780, MetaCyc_GJVV_711_MONOMER, MetaCyc_GJVV_2344_MONOMER

Subsystem: Atrazine degradation